Carbohydrate-active enzymes of one genome, by CAZy family (locus or protein name [GenBank protein]).
Glycoside Hydrolases (GH) in 43 proteins; GlycosylTransferases (GT) in 80 proteins; Polysaccharide Lyases (PL) in 1 proteins; Carbohydrate Esterases (CE) in 8 proteins; Carbohydrate-Binding Modules (CBM) in 6 proteins

GH1 (3): ACH79_27860 [QHO79127.1]; ACH79_26445 [QHO75642.1]; ACH79_07705 [QHO78680.1]
GH3 (3): ACH79_09505 [QHO72826.1]; ACH79_34410 [QHO76980.1]; ACH79_43185 [QHO78382.1]
GH10 (1): ACH79_04670 [QHO72023.1]
GH12 (1): ACH79_40165 [QHO77887.1]
GH13 (3): ACH79_18745 (TreY) [QHO74369.1]; ACH79_18765 (TreS) [QHO78925.1]; ACH79_20280 (fragment) [QHO74628.1]
GH15 (1): ACH79_18775 [QHO74374.1]
GH16 (3): ACH79_07700 [QHO78679.1]; ACH79_36725 [QHO77364.1]; ACH79_42830 [QHO78330.1]
GH17 (2): ACH79_33905 [QHO79251.1]; ACH79_27865 [QHO75860.1]
GH23 (6): ACH79_07025 [QHO72412.1]; ACH79_02085 [QHO71591.1]; ACH79_28975 [QHO76041.1]; ACH79_36335 [QHO77304.1]; ACH79_34505 [QHO76998.1]; ACH79_35940 [QHO79301.1]
GH50 (1): ACH79_26450 (fragment) [QHO75643.1]
GH51 (1): ACH79_06710 [QHO72360.1]
GH77 (1): ACH79_18770 (MalQ) [QHO74373.1]
GH79 (1): ACH79_16730 [QHO74031.1]
GH102 (1): ACH79_10810 [QHO78745.1]
GH103 (7): ACH79_34300 [QHO76961.1]; ACH79_19160 [QHO78929.1]; ACH79_16745 [QHO78869.1]; ACH79_19270 [QHO74466.1]; ACH79_32355 [QHO76625.1]; ACH79_06205 [QHO72278.1]; ACH79_16740 [QHO74033.1]
GH113 (1): ACH79_04705 [QHO72027.1]
GH176 (1): ACH79_21975 [QHO74906.1]
GH186 (1): ACH79_04205 [QHO71951.1]
GHnc (1): ACH79_03920 [QHO71905.1]
GT2 (18): ACH79_43440 (fragment) [QHO78430.1]; ACH79_43510 [QHO78443.1]; ACH79_28230 [QHO79139.1]; ACH79_32815 [QHO76702.1]; ACH79_39335 (NodC) [QHO77763.1]; ACH79_43340 [QHO78411.1]; ACH79_03330 [QHO78560.1]; ACH79_03680 [QHO71860.1]; ACH79_15900 [QHO78848.1]; ACH79_03915 [QHO71904.1]; ACH79_04210 [QHO71952.1]; ACH79_19360 [QHO74482.1]; ACH79_15895 [QHO73905.1]; ACH79_42530 [QHO78278.1]; ACH79_43445 (fragment) [QHO78431.1]; ACH79_00620 [QHO78506.1]; ACH79_43460 [QHO78434.1]; ACH79_25615 [QHO75521.1]
GT2+GH17 (1): ACH79_33915 [QHO76895.1]
GT4 (25): ACH79_04685 [QHO78599.1]; ACH79_41920 [QHO78172.1]; ACH79_36775 [QHO77374.1]; ACH79_43475 [QHO78437.1]; ACH79_20285 [QHO78951.1]; ACH79_06865 [QHO72387.1]; ACH79_43470 [QHO78436.1]; ACH79_36730 [QHO77365.1]; ACH79_43345 [QHO78412.1]; ACH79_42400 [QHO78255.1]; ACH79_21965 [QHO74904.1]; ACH79_18500 [QHO74329.1]; ACH79_02010 [QHO71580.1]; ACH79_06870 [QHO72388.1]; ACH79_00640 [QHO71359.1]; ACH79_42040 [QHO79445.1]; ACH79_00595 [QHO71351.1]; ACH79_19295 [QHO74471.1]; ACH79_35485 [QHO77161.1]; ACH79_15920 [QHO73909.1]; ACH79_36745 [QHO77368.1]; ACH79_04680 [QHO72025.1]; ACH79_04650 [QHO72020.1]; ACH79_06805 [QHO72376.1]; ACH79_19300 [QHO74472.1]
GT4+GT2 (1): ACH79_15945 [QHO78849.1]
GT5 (1): ACH79_22030 [QHO74915.1]
GT9 (1): ACH79_42035 (WaaF) [QHO78189.1]
GT19 (1): ACH79_34780 [QHO77044.1]
GT20 (3): ACH79_09165 [QHO72768.1]; ACH79_26960 (fragment) [QHO75722.1]; ACH79_25885 [QHO75560.1]
GT23 (1): ACH79_39305 [QHO77758.1]
GT26 (3): ACH79_43430 [QHO78428.1]; ACH79_03950 [QHO71909.1]; ACH79_04675 [QHO72024.1]
GT28 (1): ACH79_01780 (MurG) [QHO71537.1]
GT30 (1): ACH79_03625 [QHO71851.1]
GT32 (1): ACH79_10060 [QHO72928.1]
GT35 (1): ACH79_13825 [QHO73567.1]
GT39 (1): ACH79_02280 [QHO71624.1]
GT51 (8): ACH79_12490 [QHO73349.1]; ACH79_32800 (PbpC) [QHO76699.1]; ACH79_22935 [QHO79015.1]; ACH79_17060 [QHO74087.1]; ACH79_23575 [QHO75193.1]; ACH79_32045 [QHO76566.1]; ACH79_32040 [QHO76565.1]; ACH79_12230 [QHO73304.1]
GT119 (1): ACH79_01785 (FtsW) [QHO71538.1]
GT121 (4): ACH79_32210 [QHO76596.1]; ACH79_42565 [QHO78284.1]; ACH79_42015 [QHO79444.1]; ACH79_42020 [QHO78186.1]
GTnc (6): ACH79_42005 [QHO79443.1]; ACH79_42555 [QHO78282.1]; ACH79_19645 [QHO74534.1]; ACH79_15955 [QHO73912.1]; ACH79_43690 [QHO78477.1]; ACH79_36750 [QHO77369.1]
PL42 (1): ACH79_15865 (fragment) [QHO73899.1]
CE4 (6): ACH79_21560 [QHO74830.1]; ACH79_36460 [QHO79316.1]; ACH79_39340 (NodB) [QHO77764.1]; ACH79_36465 [QHO77323.1]; ACH79_31340 [QHO79207.1]; ACH79_10455 [QHO72996.1]
CE9 (1): ACH79_18340 (NagA) [QHO74300.1]
CE11 (1): ACH79_01740 [QHO71530.1]
CBM48+GH13 (3): ACH79_18750 (TreZ) [QHO74370.1]; ACH79_18760 [QHO74372.1]; ACH79_18755 (GlgX) [QHO74371.1]
CBM50 (2): ACH79_16140 [QHO73937.1]; ACH79_18650 [QHO74353.1]
CBM50+CBM50 (1): ACH79_34355 [QHO76972.1]

Together, these records describe Bradyrhizobium sp. CCBAU 051011.